A KEGG organism pathway
Organism: Dipodomys spectabilis (banner-tailed kangaroo rat) (Eukaryotes > Animals > Mammals > Rodents)
Derived from the reference map by orthology, which does not show that the pathway is active here.

## Interactions and regulation (reference wiring, genes placed by orthology)
Myc induces expression of 122102140 [CCND2].
Itgal/Itgb2/122114242 [ITGB2] binds Icam1.
Icam1 activates Hras/Kras/Nras.
Hras/Kras/Nras activates Map2k1/Map2k2.
Map2k1/Map2k2 activates Mapk1/Mapk3.
Icam1 binds Itgal/Itgb2/122114242 [ITGB2].
Calr/122106128 [CALR] indirectly activates Calcium cation.
Calcium cation activates Ppp3cc group (Ppp3cc, Ppp3cb, Ppp3ca, Ppp3r1, Ppp3r2).
Ppp3cc group activates Nfatc1 group (Nfatc1, Nfatc2, Nfatc3, Nfatc4) by dephosphorylation.
Nfatc1 group induces expression of Il2.
Canx indirectly activates Calcium cation.
Il2rb/Il2rg activates Jak1/Jak3.
Jak1/Jak3 activates 122103309 [STAT5A]/122100261 [STAT5B] by phosphorylation.
122103309 [STAT5A]/122100261 [STAT5B] induces expression of Il2.
B2m binds 122111313 [MHC1] group (122111313 [MHC1], 122111314 [MHC1], 122111316 [MHC1], 122111318 [MHC1], 122111319 [MHC1], 122111320 [MHC1], 122111321 [MHC1], 122111322 [MHC1], 122111324 [MHC1], 122111325 [MHC1], 122111326 [MHC1]).
Fdps indirectly activates Hras/Kras/Nras.
Cdkn2b inhibits the complex of Cdk4 + Ccnd1/Ccnd3/122102140 [CCND2].
The complex of Cdk4 + Ccnd1/Ccnd3/122102140 [CCND2] phosphorylates Rb1.
Rb1 dissociates from E2f1/E2f2/E2f3.
Mad1l1 activates the complex of Bub1b + Mad2l1 + Bub3.
Mad2l1 inhibits Cdc20.
Bub1b inhibits Jun.
Jun induces expression of Mmp7.
Anapc1 group (Anapc1, Anapc2, Cdc27, Anapc4, Anapc5, Cdc16, Anapc7, Cdc23, Anapc10, Anapc11, Cdc26, Anapc13, Anapc15, Anapc16, 122100140 [APC4], 122128263 [APC4], 122117749 [APC12]) inhibits Pttg1 and Ccnb2 by ubiquitination.
Pttg1 inhibits Espl1.
Atm/Atr activates Chek1/Chek2/122123350 [CHEK1] by phosphorylation.
Chek1/Chek2/122123350 [CHEK1] activates Tp53 by phosphorylation.
Tp53 induces expression of Cdkn1a.
Cdkn1a inhibits the complex of Ccna1 group (Ccna1, Ccna2, Ccne1, Ccne2) + Cdk2.
The complex of Ccna1 group + Cdk2 phosphorylates Rb1.
122118979 [CDKN2A] inhibits the complex of Cdk4 + Ccnd1/Ccnd3/122102140 [CCND2].
Tnf activates Tnfrsf1a.
Tnfrsf1a indirectly activates Map3k1 and Map3k3.
Map3k3 activates the complex of Ikbkb + Ikbkg + Chuk by phosphorylation.
The complex of Ikbkb + Ikbkg + Chuk phosphorylates Nfkbia.
Nfkbia dissociates from Nfkb1/Rela.
Nfkb1/Rela induces expression of Il2, Il2ra, Il15, Il15ra, 122112101 [IL6]/122112102 [IL6]/122112217 [IL6], Csf2, Lta, Bcl2l1 and Xiap.
Map3k1 activates Map2k4 by phosphorylation.
Map2k4 activates Mapk10/Mapk9/Mapk8 by phosphorylation.
Mapk10/Mapk9/Mapk8 activates Jun by phosphorylation.
Il1r1/Il1r2 indirectly activates Map3k3.
122125452 [TRAV]/122125471 [TRAV] indirectly activates Map3k3.
Pik3r2 group (Pik3r2, Pik3r1, Pik3cb, Pik3ca, Pik3cd, 122108047 [PIK3R1_2_3], 122123339 [PIK3CA_B_D]) activates Phosphatidylinositol-3,4,5-trisphosphate.
Phosphatidylinositol-3,4,5-trisphosphate activates Akt2/Akt1/Akt3.
Akt2/Akt1/Akt3 indirectly activates Jun and the complex of Ikbkb + Ikbkg + Chuk.
Dlg1 activates Pten.
Pten inhibits Phosphatidylinositol-3,4,5-trisphosphate.
Cd3d/Cd3e/Cd3g indirectly activates Map3k3.
Cd40 indirectly activates Map3k14.
Map3k14 activates Chuk by phosphorylation.
Chuk activates Relb/Nfkb2.
Relb/Nfkb2 induces expression of Il2, Il2ra, Il15, Il15ra, 122112101 [IL6]/122112102 [IL6]/122112217 [IL6], Csf2, Lta, Bcl2l1 and Xiap.
Tnfrsf13c indirectly activates Map3k14.
Ikbkg activates Chuk.
Tgfb1/Tgfb2/Tgfb3 activates Tgfbr1/Tgfbr2.
Tgfbr1/Tgfbr2 activates Smad2/Smad3 by phosphorylation.
Adcy1 group (Adcy1, Adcy2, Adcy3, Adcy4, Adcy5, Adcy6, Adcy7, Adcy8, Adcy9) activates 3',5'-Cyclic AMP.
3',5'-Cyclic AMP activates Prkacb/Prkaca.
Prkacb/Prkaca activates Creb1 group (Creb1, Creb3l3, Creb3l1, Creb3l2, Creb3l4, Creb3, Atf2, Atf4, Creb5, Atf6b) by phosphorylation.
Creb1 group induces expression of Ccnd1.
Nfyb induces expression of 122111099 [MHC2] group (122111099 [MHC2], 122111100 [MHC2], 122111152 [MHC2], 122111153 [MHC2], 122111154 [MHC2], 122111155 [MHC2], 122111156 [MHC2], 122111157 [MHC2], 122111160 [MHC2], 122111352 [MHC2], 122111353 [MHC2]).
The complex of Srf + Elk4 group (Elk4, Elk1, Spi1, Ets1, Ets2) induces expression of Fos, Egr1, Fosl1 and Egr2.
Tcf3 induces expression of Polb, Lck, Bax and Cdkn2c.
Myc induces expression of Tert.

## Genes
Fdps (122109630): farnesyl pyrophosphate synthase isoform X1 [K00787; EC 2.5.1.1, 2.5.1.10]
Pik3cb (122095294): phosphatidylinositol 4,5-bisphosphate 3-kinase catalytic subunit beta isoform [K00922; EC 2.7.1.153]
Pik3ca (122107232): phosphatidylinositol 4,5-bisphosphate 3-kinase catalytic subunit alpha isoform [K00922; EC 2.7.1.153]
Pik3cd (122121501): phosphatidylinositol 4,5-bisphosphate 3-kinase catalytic subunit delta isoform isoform X1 [K00922; EC 2.7.1.153]
122123339: phosphatidylinositol 4,5-bisphosphate 3-kinase catalytic subunit delta isoform-like [K00922; EC 2.7.1.153]
Pten (122115868): phosphatidylinositol 3,4,5-trisphosphate 3-phosphatase and dual-specificity protein phosphatase PTEN [K01110; EC 3.1.3.16, 3.1.3.48, 3.1.3.67]
Mmp7 (122110397): matrilysin [K01397; EC 3.4.24.23]
Cdk4 (122124085): cyclin-dependent kinase 4 [K02089; EC 2.7.11.22]
Bax (122125840): apoptosis regulator BAX [K02159]
Bub3 (122126846): mitotic checkpoint protein BUB3 [K02180]
Cdk2 (122124349): cyclin-dependent kinase 2 isoform X1 [K02206; EC 2.7.11.22]
Chek1 (122104226): serine/threonine-protein kinase Chk1 isoform X1 [K02216; EC 2.7.11.1]
122123350: serine/threonine-protein kinase Chk1-like [K02216; EC 2.7.11.1]
Polb (122107640): DNA polymerase beta isoform X1 [K02330; EC 2.7.7.7, 4.2.99.-]
Espl1 (122124210): separin [K02365; EC 3.4.22.49]
Mad2l1 (122119058): mitotic spindle assembly checkpoint protein MAD2A [K02537]
Nfkb1 (122127164): nuclear factor NF-kappa-B p105 subunit isoform X1 [K02580]
Pik3r2 (122100872): LOW QUALITY PROTEIN: phosphatidylinositol 3-kinase regulatory subunit beta [K02649]
122108047: phosphoinositide-3-kinase regulatory subunit alpha/beta/delta [K02649]
Pik3r1 (122117343): phosphatidylinositol 3-kinase regulatory subunit alpha isoform X1 [K02649]
Ets1 (122104225): protein C-ets-1 isoform X1 [K02678]
Hras (122095011): GTPase HRas isoform X1 [K02833]
Tbp (122097242): TATA-box-binding protein [K03120]
Tbpl1 (122109582): TATA box-binding protein-like 1 isoform X1 [K03120]
Tbpl2 (122110026): TATA box-binding protein-like 2 [K03120]
Tnf (122111281): tumor necrosis factor isoform X1 [K03156]
Tnfrsf1a (122102541): tumor necrosis factor receptor superfamily member 1A [K03158]
Cd40 (122120440): tumor necrosis factor receptor superfamily member 5 isoform X1 [K03160]
Anapc1 (122121381): anaphase-promoting complex subunit 1 [K03348]
Anapc2 (122102556): anaphase-promoting complex subunit 2 [K03349]
Cdc27 (122101637): cell division cycle protein 27 homolog isoform X1 [K03350]
122100140: LOW QUALITY PROTEIN: anaphase-promoting complex subunit 4-like [K03351]
Anapc4 (122104082): anaphase-promoting complex subunit 4 isoform X1 [K03351]
122128263: LOW QUALITY PROTEIN: anaphase-promoting complex subunit 4-like [K03351]
Anapc5 (122098584): LOW QUALITY PROTEIN: anaphase-promoting complex subunit 5 [K03352]
Cdc16 (122122797): cell division cycle protein 16 homolog [K03353]
Anapc7 (122098534): anaphase-promoting complex subunit 7 [K03354]
Cdc23 (122118117): cell division cycle protein 23 homolog isoform X1 [K03355]
Anapc10 (122127137): anaphase-promoting complex subunit 10 [K03357]
Anapc11 (122099415): anaphase-promoting complex subunit 11 [K03358]
122117749: anaphase-promoting complex subunit CDC26-like [K03359]
Cdc26 (122122286): anaphase-promoting complex subunit CDC26 [K03359]
Cdc20 (122106206): cell division cycle protein 20 homolog [K03363]
Prkacb (122104508): cAMP-dependent protein kinase catalytic subunit beta isoform X1 [K04345; EC 2.7.11.11]
Prkaca (122119798): cAMP-dependent protein kinase catalytic subunit alpha isoform X1 [K04345; EC 2.7.11.11]
Ppp3cc (122096621): serine/threonine-protein phosphatase 2B catalytic subunit gamma isoform isoform X1 [K04348; EC 3.1.3.16]
Ppp3cb (122116547): serine/threonine-protein phosphatase 2B catalytic subunit beta isoform isoform X1 [K04348; EC 3.1.3.16]
Ppp3ca (122127053): serine/threonine-protein phosphatase 2B catalytic subunit alpha isoform [K04348; EC 3.1.3.16]
Map2k1 (122114391): dual specificity mitogen-activated protein kinase kinase 1 isoform X1 [K04368; EC 2.7.12.2]
Map2k2 (122099331): dual specificity mitogen-activated protein kinase kinase 2 [K04369; EC 2.7.12.2]
Mapk1 (122095844): mitogen-activated protein kinase 1 [K04371; EC 2.7.11.24]
Mapk3 (122096287): mitogen-activated protein kinase 3 [K04371; EC 2.7.11.24]
Atf4 (122123666): cyclic AMP-dependent transcription factor ATF-4 [K04374]
Elk1 (122098786): ETS domain-containing protein Elk-1 isoform X1 [K04375]
Elk4 (122109722): ETS domain-containing protein Elk-4 isoform X1 [K04376]
Myc (122102408): myc proto-oncogene protein [K04377]
Srf (122101565): serum response factor [K04378]
Fos (122118881): proto-oncogene c-Fos [K04379]
Il1r1 (122121295): interleukin-1 receptor type 1 [K04386]
Il1r2 (122121279): interleukin-1 receptor type 2 isoform X1 [K04387]
Tgfbr2 (122096026): TGF-beta receptor type-2 [K04388; EC 2.7.11.30]
Map3k1 (122117204): mitogen-activated protein kinase kinase kinase 1 [K04416; EC 2.7.11.25]
Map3k3 (122103464): mitogen-activated protein kinase kinase kinase 3 isoform X1 [K04421; EC 2.7.11.25]
Map2k4 (122119529): dual specificity mitogen-activated protein kinase kinase 4 isoform X1 [K04430; EC 2.7.12.2]
Mapk10 (122097824): mitogen-activated protein kinase 10 isoform X1 [K04440; EC 2.7.11.24]
Mapk9 (122115378): mitogen-activated protein kinase 9 isoform X1 [K04440; EC 2.7.11.24]
Mapk8 (122116492): mitogen-activated protein kinase 8 isoform X1 [K04440; EC 2.7.11.24]
Nfatc1 (122097750): nuclear factor of activated T-cells, cytoplasmic 1 isoform X1 [K04446]
Jun (122108943): transcription factor AP-1 [K04448]
Atf2 (122120051): LOW QUALITY PROTEIN: cyclic AMP-dependent transcription factor ATF-2 [K04450]
Tp53 (122100440): cellular tumor antigen p53 [K04451]
Akt2 (122097416): RAC-beta serine/threonine-protein kinase [K04456; EC 2.7.11.1]
Akt1 (122101263): RAC-alpha serine/threonine-protein kinase [K04456; EC 2.7.11.1]
Akt3 (122126696): RAC-gamma serine/threonine-protein kinase isoform X1 [K04456; EC 2.7.11.1]
Map3k14 (122103419): mitogen-activated protein kinase kinase kinase 14 [K04466; EC 2.7.11.25]
Chuk (122115917): inhibitor of nuclear factor kappa-B kinase subunit alpha isoform X1 [K04467; EC 2.7.11.10]
Nfkb2 (122115754): nuclear factor NF-kappa-B p100 subunit isoform X1 [K04469]
Ep300 (122123534): histone acetyltransferase p300 [K04498; EC 2.3.1.48]
Crebbp (122123684): CREB-binding protein isoform X1 [K04498; EC 2.3.1.48]
Smad2 (122104270): mothers against decapentaplegic homolog 2 [K04500]
Smad4 (122104309): mothers against decapentaplegic homolog 4 [K04501]
Fosl1 (122105347): fos-related antigen 1 isoform X1 [K04502]
Ccnd1 (122099882): G1/S-specific cyclin-D1 [K04503]
Bcl2l1 (122120267): bcl-2-like protein 1 isoform X1 [K04570]
Tgfbr1 (122121204): TGF-beta receptor type-1 [K04674; EC 2.7.11.30]
Cdkn2b (122118978): cyclin-dependent kinase 4 inhibitor B [K04685]
Xiap (122109926): E3 ubiquitin-protein ligase XIAP [K04725; EC 2.3.2.27]
Atm (122110260): serine-protein kinase ATM [K04728; EC 2.7.11.1]
Nfkbia (122106511): NF-kappa-B inhibitor alpha [K04734]
Rela (122105094): transcription factor p65 isoform X1 [K04735]
Il2ra (122113142): interleukin-2 receptor subunit alpha [K05068]
Il2rb (122119318): interleukin-2 receptor subunit beta isoform X1 [K05069]
Il2rg (122120620): LOW QUALITY PROTEIN: cytokine receptor common subunit gamma [K05070]
Il15ra (122113163): interleukin-15 receptor subunit alpha isoform X1 [K05074]
Tnfrsf13c (122123557): tumor necrosis factor receptor superfamily member 13C [K05151]
122112101: interleukin 6 [K05405]
122112102: interleukin 6 [K05405]
122112217: interleukin 6 [K05405]
Csf2 (122115489): granulocyte-macrophage colony-stimulating factor [K05427]
Il2 (122119081): interleukin-2 [K05429]
Il15 (122127142): interleukin 15 [K05433]
Lta (122111282): lymphotoxin-alpha [K05468]
Itgal (122096293): integrin alpha-L [K05718]
Tspo (122123586): translocator protein [K05770]
Lck (122110955): tyrosine-protein kinase Lck [K05856; EC 2.7.10.2]
Vdac1 (122115367): voltage-dependent anion-selective channel protein 1 [K05862]
Slc25a31 (122111998): ADP/ATP translocase 4 [K05863]
Slc25a4 (122125556): ADP/ATP translocase 1 [K05863]
Slc25a5 (122128204): ADP/ATP translocase 2 [K05863]
Creb1 (122107322): cyclic AMP-responsive element-binding protein 1 isoform X1 [K05870]
122095234: LOW QUALITY PROTEIN: histone acetyltransferase KAT2B-like [K06062; EC 2.3.1.48]
122102662: LOW QUALITY PROTEIN: histone acetyltransferase KAT2B-like [K06062; EC 2.3.1.48]
Kat2a (122103403): histone acetyltransferase KAT2A isoform X1 [K06062; EC 2.3.1.48]
Kat2b (122107976): histone acetyltransferase KAT2B [K06062; EC 2.3.1.48]
122121915: LOW QUALITY PROTEIN: histone acetyltransferase KAT2B-like [K06062; EC 2.3.1.48]
Ppp3r1 (122110513): calcineurin subunit B type 1 [K06268]
Ppp3r2 (122122799): calcineurin subunit B type 2 [K06268]
Tln2 (122114413): talin-2 [K06271]
Tln1 (122122858): talin-1 isoform X1 [K06271]
Cd3d (122110306): T-cell surface glycoprotein CD3 delta chain [K06450]
Cd3e (122110413): T-cell surface glycoprotein CD3 epsilon chain [K06451]
Cd3g (122110305): T-cell surface glycoprotein CD3 gamma chain [K06452]
Cd4 (122101946): T-cell surface glycoprotein CD4 [K06454]
Itgb2 (122101293): integrin beta-2 [K06464]
122114242: integrin beta-2-like [K06464]
Icam1 (122119665): intercellular adhesion molecule 1 [K06490]
Rb1 (122112815): retinoblastoma-associated protein [K06618]
E2f3 (122107009): transcription factor E2F3 isoform X1 [K06620]
122118979: cyclin-dependent kinase inhibitor 2A [K06621]
Cdkn2c (122110174): cyclin-dependent kinase 4 inhibitor C [K06622]
Cdkn1a (122111380): cyclin-dependent kinase inhibitor 1 [K06625]
Ccne1 (122097446): G1/S-specific cyclin-E1 isoform X1 [K06626]
Ccne2 (122102319): G1/S-specific cyclin-E2 isoform X1 [K06626]
Ccna1 (122112773): cyclin-A1 [K06627]
Ccna2 (122119061): cyclin-A2 [K06627]
Pttg1 (122125023): securin [K06635]
Bub1b (122114453): mitotic checkpoint serine/threonine-protein kinase BUB1 beta isoform X1 [K06637; EC 2.7.11.1]
Atr (122095263): serine/threonine-protein kinase ATR [K06640; EC 2.7.11.1]
Chek2 (122097162): serine/threonine-protein kinase Chk2 [K06641; EC 2.7.11.1]
Mad1l1 (122113853): mitotic spindle assembly checkpoint protein MAD1 isoform X1 [K06679]
Nrp1 (122113049): neuropilin-1 isoform X1 [K06724]
122111313: class I histocompatibility antigen, Gogo-B*0101 alpha chain-like isoform X1 [K06751]
122111314: patr class I histocompatibility antigen, A-126 alpha chain-like isoform X1 [K06751]
122111316: patr class I histocompatibility antigen, B-2 alpha chain-like isoform X1 [K06751]
122111318: saoe class I histocompatibility antigen, A alpha chain-like isoform X1 [K06751]
122111319: saoe class I histocompatibility antigen, A alpha chain-like isoform X1 [K06751]
122111320: saoe class I histocompatibility antigen, A alpha chain-like isoform X1 [K06751]
122111321: HLA class I histocompatibility antigen, B alpha chain-like isoform X1 [K06751]
122111322: patr class I histocompatibility antigen, A-126 alpha chain-like isoform X1 [K06751]
122111324: saoe class I histocompatibility antigen, A alpha chain-like isoform X1 [K06751]
122111325: saoe class I histocompatibility antigen, A alpha chain-like isoform X1 [K06751]
122111326: saoe class I histocompatibility antigen, A alpha chain-like isoform X1 [K06751]
122111099: HLA class II histocompatibility antigen, DP alpha 1 chain [K06752]
122111100: HLA class II histocompatibility antigen, DO alpha chain [K06752]
122111152: HLA class II histocompatibility antigen, DO beta chain-like [K06752]
122111153: HLA class II histocompatibility antigen, DR beta 4 chain-like [K06752]
122111154: H-2 class II histocompatibility antigen, E-S beta chain-like [K06752]
122111155: HLA class II histocompatibility antigen, DR beta 4 chain-like [K06752]
122111156: HLA class II histocompatibility antigen, DR alpha chain [K06752]
122111157: DLA class II histocompatibility antigen, DR-1 beta chain-like [K06752]
122111160: HLA class II histocompatibility antigen, DP beta 1 chain-like [K06752]
122111352: HLA class II histocompatibility antigen, DM beta chain [K06752]
122111353: HLA class II histocompatibility antigen, DM alpha chain [K06752]
Ikbkb (122107663): inhibitor of nuclear factor kappa-B kinase subunit beta isoform X1 [K07209; EC 2.7.11.10]
Ikbkg (122097005): NF-kappa-B essential modulator isoform X1 [K07210]
Slc2a1 (122106804): solute carrier family 2, facilitated glucose transporter member 1 [K07299]
Kras (122098841): GTPase KRas isoform X1 [K07827]
Nras (122118367): GTPase NRas [K07828]
Ran (122101938): GTP-binding nuclear protein Ran [K07936]
Adcy1 (122128067): adenylate cyclase type 1 [K08041; EC 4.6.1.1]
Adcy2 (122120987): adenylate cyclase type 2 [K08042; EC 4.6.1.1]
Adcy3 (122122500): adenylate cyclase type 3 isoform X1 [K08043; EC 4.6.1.1]
Adcy4 (122113375): adenylate cyclase type 4 [K08044; EC 4.6.1.1]
Adcy5 (122097950): adenylate cyclase type 5 [K08045; EC 4.6.1.1]
Adcy6 (122106258): adenylate cyclase type 6 isoform X1 [K08046; EC 4.6.1.1]
Adcy7 (122119361): adenylate cyclase type 7 isoform X1 [K08047; EC 4.6.1.1]
Adcy8 (122125337): adenylate cyclase type 8 isoform X1 [K08048; EC 4.6.1.1]
Adcy9 (122123783): adenylate cyclase type 9 isoform X1 [K08049; EC 4.6.1.1]
Canx (122115476): calnexin isoform X1 [K08054]
B2m (122114656): beta-2-microglobulin [K08055]
Calr (122100316): calreticulin [K08057]
122106128: calreticulin [K08057]
Nfyb (122119216): nuclear transcription factor Y subunit beta [K08065]
Trrap (122113880): transformation/transcription domain-associated protein isoform X1 [K08874]
Creb5 (122112193): cyclic AMP-responsive element-binding protein 5 [K09047]
Creb3l3 (122099328): cyclic AMP-responsive element-binding protein 3-like protein 3 [K09048]
Creb3l1 (122105011): cyclic AMP-responsive element-binding protein 3-like protein 1 isoform X1 [K09048]
Creb3l2 (122105949): cyclic AMP-responsive element-binding protein 3-like protein 2 isoform X1 [K09048]
Creb3l4 (122109534): cyclic AMP-responsive element-binding protein 3-like protein 4 [K09048]
Creb3 (122122893): cyclic AMP-responsive element-binding protein 3 isoform X1 [K09048]
Atf6b (122111396): LOW QUALITY PROTEIN: cyclic AMP-dependent transcription factor ATF-6 beta [K09049]
Tcf3 (122122778): transcription factor E2-alpha isoform X1 [K09063]
Egr1 (122118234): early growth response protein 1 [K09203]
Relb (122125899): transcription factor RelB [K09253]
Msx1 (122099770): homeobox protein MSX-1 [K09341]
Msx2 (122102093): LOW QUALITY PROTEIN: homeobox protein MSX-2 [K09341]
E2f2 (122115181): transcription factor E2F2 isoform X1 [K09389]
Spi1 (122105336): transcription factor PU.1 [K09438]
122102140: G1/S-specific cyclin-D2 [K10151]
Ccnd3 (122101503): G1/S-specific cyclin-D3 isoform X1 [K10152]
122125452: T cell receptor alpha chain V region [K10784]
122125471: T cell receptor alpha chain V region [K10784]
Tert (122121024): telomerase reverse transcriptase [K11126; EC 2.7.7.49]
Jak1 (122110980): tyrosine-protein kinase JAK1 [K11217; EC 2.7.10.2]
Jak3 (122100890): tyrosine-protein kinase JAK3 [K11218; EC 2.7.10.2]
122103309: signal transducer and activator of transcription 5A-like [K11223]
122100261: signal transducer and activator of transcription 5B isoform X1 [K11224]
Kat5 (122104917): histone acetyltransferase KAT5 isoform X1 [K11304; EC 2.3.1.48]
Dlg1 (122099335): disks large homolog 1 isoform X1 [K12076]
Anapc13 (122101347): anaphase-promoting complex subunit 13 [K12456]
Egr2 (122122284): E3 SUMO-protein ligase EGR2 isoform X1 [K12496]
Tgfb1 (122097410): transforming growth factor beta-1 proprotein [K13375]
Tgfb2 (122109464): transforming growth factor beta-2 proprotein isoform X1 [K13376]
Tgfb3 (122118877): transforming growth factor beta-3 proprotein isoform X1 [K13377]
Xpo1 (122117430): exportin-1 [K14290]
Vdac2 (122116516): voltage-dependent anion-selective channel protein 2 [K15040]
122101658: voltage-dependent anion-selective channel protein 3-like [K15041]
Vdac3 (122107662): voltage-dependent anion-selective channel protein 3 [K15041]
Ranbp3 (122122734): Ran-binding protein 3 [K15304]
Vac14 (122126274): vacuole morphology and inheritance protein 14 [K15305]
Ranbp1 (122095891): Ran-binding protein 1 [K15306]
122115948: Ran-binding protein 1 [K15306]
Gps2 (122100368): G protein pathway suppressor 2 isoform X1 [K15307]
Zfp36 (122097572): tristetraprolin [K15308]
Crtc1 (122100902): CREB-regulated transcription coactivator 1 [K15309]
Crtc2 (122109555): CREB-regulated transcription coactivator 2 isoform X1 [K16333]
Crtc3 (122100016): CREB-regulated transcription coactivator 3 [K16334]
Nfatc2 (122124633): nuclear factor of activated T-cells, cytoplasmic 2 isoform X1 [K17332]
Nfatc3 (122126216): nuclear factor of activated T-cells, cytoplasmic 3 isoform X1 [K17333]
Nfatc4 (122113453): nuclear factor of activated T-cells, cytoplasmic 4 [K17334]
E2f1 (122120305): transcription factor E2F1 isoform X1 [K17454]
Ccnb2 (122114500): G2/mitotic-specific cyclin-B2 [K21770]
Ets2 (122114271): protein C-ets-2 [K21932]
Smad3 (122114693): mothers against decapentaplegic homolog 3 [K23605]
Anapc15 (122114345): anaphase-promoting complex subunit 15 isoform X1 [K25228]
Anapc16 (122116531): anaphase-promoting complex subunit 16 [K25229]

This pathway is Human T-cell leukemia virus 1 infection - Dipodomys spectabilis (banner-tailed kangaroo rat).
KEGG pathway dsp05166
Class: Human Diseases > Infectious disease: viral
